# Arginine biosynthesis - Allobaculum mucilyticum
KEGG pathway amuo00220
Organism: Allobaculum mucilyticum (Prokaryotes > Bacteria > other Bacillota > Allobaculum)
Projected from a reference pathway through KEGG orthologs, so not all of it need apply to this organism.
Class: Metabolism > Amino acid metabolism

Ornithine biosynthesis, glutamate => ornithine (module M00028, complete in this genome)
1) L-Glutamate => N-Acetyl-L-glutamate. Acetyl-CoA + L-Glutamate <=> CoA + N-Acetyl-L-glutamate (R00259, EC 2.3.1.1). Catalysed by glutamate N-acetyltransferase / amino-acid N-acetyltransferase: argJ (KWG62_04855).
2) N-Acetyl-L-glutamate => N-Acetyl-L-glutamate 5-phosphate. ATP + N-Acetyl-L-glutamate <=> ADP + N-Acetyl-L-glutamate 5-phosphate (R02649, EC 2.7.2.8). Catalysed by acetylglutamate kinase: argB (KWG62_04850).
3) N-Acetyl-L-glutamate 5-phosphate => N-Acetyl-L-glutamate 5-semialdehyde. N-Acetyl-L-glutamate 5-semialdehyde + Orthophosphate + NADP+ <=> N-Acetyl-L-glutamate 5-phosphate + NADPH + H+ (R03443, EC 1.2.1.38). Catalysed by N-acetyl-gamma-glutamyl-phosphate reductase: argC (KWG62_04860).
4) N-Acetyl-L-glutamate 5-semialdehyde => N-Acetylornithine. N-Acetylornithine + 2-Oxoglutarate <=> N-Acetyl-L-glutamate 5-semialdehyde + L-Glutamate (R02283, EC 2.6.1.11). Catalysed by acetylornithine/N-succinyldiaminopimelate aminotransferase: KWG62_04845.
5) N-Acetylornithine <=> L-Ornithine. N-Acetylornithine + L-Glutamate <=> L-Ornithine + N-Acetyl-L-glutamate (R02282, EC 2.3.1.35). Catalysed by glutamate N-acetyltransferase / amino-acid N-acetyltransferase: argJ.

Arginine biosynthesis, ornithine => arginine (module M00844, complete in this genome)
1) Carbamoyl phosphate + L-Ornithine => L-Citrulline. Carbamoyl phosphate + L-Ornithine <=> Orthophosphate + L-Citrulline (R01398, EC 2.1.3.3). Catalysed by ornithine carbamoyltransferase: argF (KWG62_04840).
2) L-Citrulline + L-Aspartate => N-(L-Arginino)succinate. ATP + L-Citrulline + L-Aspartate <=> AMP + Diphosphate + N-(L-Arginino)succinate (R01954, EC 6.3.4.5). Catalysed by argininosuccinate synthase: KWG62_04870.
3) N-(L-Arginino)succinate => L-Arginine + Fumarate. N-(L-Arginino)succinate <=> Fumarate + L-Arginine (R01086, EC 4.3.2.1). Catalysed by argininosuccinate lyase: argH (KWG62_04865).

Ornithine-ammonia cycle (module M00978, partly present)
1) Ammonia => L-Glutamine. ATP + L-Glutamate + Ammonia <=> ADP + Orthophosphate + L-Glutamine (R00253, EC 6.3.1.2). Catalysed by glutamine synthetase: KWG62_00105, KWG62_00190.
2) L-Glutamine => Carbamoyl phosphate. 2 ATP + L-Glutamine + HCO3- + H2O <=> 2 ADP + Orthophosphate + L-Glutamate + Carbamoyl phosphate (R00575, EC 6.3.5.5). Catalysed by carbamoyl-phosphate synthase large subunit: carB (KWG62_07120); carbamoyl-phosphate synthase small subunit: carA (KWG62_07115).
3) Carbamoyl phosphate => L-Citrulline. Reaction R01398 (argF), as in step 1 of module M00844.
4) L-Citrulline => N-(L-Arginino)succinate. Reaction R01954 (KWG62_04870), as in step 2 of module M00844.
5) N-(L-Arginino)succinate => L-Arginine. Reaction R01086 (argH), as in step 3 of module M00844.
6) L-Arginine => CO2 + Ammonia. Reaction R13308. No gene is listed for this step.

Further reactions
L-Glutamate <=> Ammonia. L-Glutamate + NADP+ + H2O <=> 2-Oxoglutarate + Ammonia + NADPH + H+ (R00248, EC 1.4.1.4). Catalysed by glutamate dehydrogenase (NADP+): gdhA (KWG62_04300).
L-Glutamine => Ammonia. L-Glutamine + H2O <=> L-Glutamate + Ammonia (R00256, EC 6.3.5.5). Catalysed by carbamoyl-phosphate synthase large subunit: carB; carbamoyl-phosphate synthase small subunit: carA.

Compounds on the reference map, across all species
CO2; Ammonia; L-Glutamate; 2-Oxoglutarate; L-Aspartate; L-Arginine; L-Glutamine; L-Ornithine; Urea; Fumarate; Carbamoyl phosphate; L-Citrulline; N-Acetylornithine; N-Acetyl-L-glutamate; Urea-1-carboxylate; N-Acetyl-L-glutamate 5-semialdehyde; N-(L-Arginino)succinate; N-Acetyl-L-glutamate 5-phosphate; N-Acetyl-L-citrulline; LysW-L-glutamate; LysW-L-glutamyl 5-phosphate; LysW-L-glutamate 5-semialdehyde; LysW-L-ornithine

Modules complete in this genome
Ornithine biosynthesis, glutamate => ornithine (M00028)
Arginine biosynthesis, ornithine => arginine (M00844)

Related pathways
Citrate cycle (TCA cycle); Pyrimidine metabolism; Alanine, aspartate and glutamate metabolism; Arginine and proline metabolism; D-Amino acid metabolism; Nitrogen metabolism
